TRNA-queuosine biosynthesis in Aneurinibacillus danicus

Class: tRNA modification. Proteins placed by automatic annotation (unreviewed entries).

Member: preQ1 synthase (EC 1.7.1.13). Genes: queF (ADA01nite_24080, A0A511VAL8)
  7-aminomethyl-7-carbaguanine + 2 NADP(+) = 7-cyano-7-carbaguanine + 2 NADPH + 3 H(+) [RHEA:13409]
Member: tRNA-guanosine(34) preQ1 transglycosylase (EC 2.4.2.29). Genes: tgt (ADA01nite_05310, A0A511V4Q5)
  7-aminomethyl-7-carbaguanine + guanosine(34) in tRNA = 7-aminomethyl-7-carbaguanosine(34) in tRNA + guanine [RHEA:24104]
Member: S-adenosylmethionine:tRNA ribosyltransferase-isomerase (EC 2.4.99.17). Genes: queA (ADA01nite_05300, A0A511V2D2)
  7-aminomethyl-7-carbaguanosine(34) in tRNA + S-adenosyl-L-methionine = epoxyqueuosine(34) in tRNA + adenine + L-methionine + 2 H(+) [RHEA:32155]
Member: epoxyqueuosine reductase (EC 1.17.99.6). Genes: queG (ADA01nite_00070, A0A511V0V1)
  epoxyqueuosine(34) in tRNA + AH2 = queuosine(34) in tRNA + A + H2O [RHEA:32159]
